# Viral life cycle - HIV-1 - Corynebacterium pseudodiphtheriticum
KEGG pathway cpsp03250
Organism: Corynebacterium pseudodiphtheriticum (Prokaryotes > Bacteria > Actinomycetota > Corynebacterium)
Genes are placed on KEGG's reference pathway by orthology. The organism may not use every step.
Only part of this genome's gene assignments is listed here.
Class: Genetic Information Processing > Information processing in viruses

Genes:
* L9H27_00110: peptidylprolyl isomerase [K03767; EC 5.2.1.8]
